Organism: Zoysia japonica

Inferred computationally, by protein orthology, from the curated rice pathway; names of forms and residue numbers follow that pathway's proteins.

Steps in order:

Step 1: Binding of RFC
Reaction: RNA primer:origin duplex:DNA primer + RFC heteropentamer -> RFC heteropentamer:RNA primer:DNA primer:origin duplex
Compartment: nucleoplasm
Where:
  RNA primer:origin duplex:DNA primer = complex of DNA primer, RNA primer:origin duplex:DNA polymerase alpha:primase complex
  RNA primer:origin duplex:DNA polymerase alpha:primase complex = complex of RNA primer, origin of replication, DNA polymerase alpha:primase
  DNA polymerase alpha:primase = complex of Zjn_sc00009.1.g05240.1.sm.mk, Ghost homologue of POLA2, Ghost homologue of POLA3, Ghost homologue of POLA4
  RFC heteropentamer = complex of Ghost homologue of RFC1, Homologues of RFC2, Homologues of RFC3, Homologues of RFC4, Zjn_sc00013.1.g06780.1.sm.mkhc
  Homologues of RFC2 = any of Zjn_sc00097.1.g00610.1.sm.mkhc, Zjn_sc00027.1.g03910.1.sm.mkhc, Zjn_sc00029.1.g04960.1.sm.mkhc
  Homologues of RFC3 = any of Zjn_sc00066.1.g03080.1.am.mkhc, Zjn_sc00007.1.g03250.1.sm.mkhc
  Homologues of RFC4 = any of Zjn_sc00027.1.g00370.1.sm.mkhc, Zjn_sc00012.1.g00470.1.sm.mkhc
  RFC heteropentamer:RNA primer:DNA primer:origin duplex = complex of RFC heteropentamer, RNA primer:origin duplex:DNA primer
Follows, from another pathway: Synthesis of 20 nucelotide primer at origin
Followed by: step 2

Step 2: Formation of sliding clamp
Reaction: RFC heteropentamer:RNA primer:DNA primer:origin duplex + PCNA homotrimer + ATP -> ADP + RFC heteropentamer:RNA primer:DNA primer:origin duplex:PCNA homotrimer
Compartment: nucleoplasm
Where:
  PCNA homotrimer = complex of 3 Homologues of PCNA
  Homologues of PCNA = any of Zjn_sc00008.1.g09130.1.sm.mkhc, Zjn_sc00018.1.g01520.1.sm.mkhc, Zjn_sc00057.1.g00380.1.sm.mk
  RFC heteropentamer:RNA primer:DNA primer:origin duplex:PCNA homotrimer = complex of RFC heteropentamer, RNA primer:origin duplex:DNA primer, PCNA homotrimer
Followed by: step 3

Step 3: Dissociation of RFC after sliding clamp formation
Reaction: RFC heteropentamer:RNA primer:DNA primer:origin duplex:PCNA homotrimer -> RFC heteropentamer + RNA primer:DNA primer:origin duplex:PCNA homotrimer
Compartment: nucleoplasm
Where:
  RNA primer:DNA primer:origin duplex:PCNA homotrimer = complex of RNA primer:origin duplex:DNA primer, PCNA homotrimer
Followed by: step 4

Step 4: Formation of Processive complex
Reaction: RNA primer:DNA primer:origin duplex:PCNA homotrimer + DNA polymerase delta tetramer -> Processive complex
Compartment: nucleoplasm
Where:
  DNA polymerase delta tetramer = complex of Zjn_sc00031.1.g02890.1.sm.mkhc, Zjn_sc00002.1.g15890.1.sm.mkhc, Ghost homologue of POLD3, Ghost homologue of POLD4
  Processive complex = complex of DNA polymerase delta tetramer, RNA primer:DNA primer:origin duplex:PCNA homotrimer
Leads on, in another pathway, to: Formation of Okazaki fragments

Genes (14): Zjn_sc00002.1.g15890.1.sm.mkhc, Zjn_sc00007.1.g03250.1.sm.mkhc, Zjn_sc00008.1.g09130.1.sm.mkhc, Zjn_sc00009.1.g05240.1.sm.mk, Zjn_sc00012.1.g00470.1.sm.mkhc, Zjn_sc00013.1.g06780.1.sm.mkhc, Zjn_sc00018.1.g01520.1.sm.mkhc, Zjn_sc00027.1.g00370.1.sm.mkhc, Zjn_sc00027.1.g03910.1.sm.mkhc, Zjn_sc00029.1.g04960.1.sm.mkhc, Zjn_sc00031.1.g02890.1.sm.mkhc, Zjn_sc00057.1.g00380.1.sm.mk, Zjn_sc00066.1.g03080.1.am.mkhc, Zjn_sc00097.1.g00610.1.sm.mkhc

Pathway: Leading strand synthesis
Plant Reactome R-ZJA-9675815

Parent pathway: DNA strand Elongation